C21-steroid hormone metabolism in Scophthalmus maximus

Class: Lipid metabolism. Proteins placed by automatic annotation (unreviewed entries).

Member: cholesterol monooxygenase (side-chain-cleaving) (EC 1.14.15.6). Genes: cyp11a (A0A0M4MCW7), P450ssc (A0A1D8RB42), SMAX5B_010060 (A0A2U9BWC1)
  6 reduced [adrenodoxin] + cholesterol + 3 O2 + 6 H(+) = 4-methylpentanal + pregnenolone + 6 oxidized [adrenodoxin] + 4 H2O [RHEA:35739]
